One subsystem of EMBL GEMs Xenorhabdus hominickii ANU1, a genome-scale metabolic model of Xenorhabdus hominickii ANU1: 213 reactions and 21 genes (part 2 of 2).
The model file names no subsystems; reactions are grouped by the subsystem or pathway that their identifiers have in BiGG, VMH, KEGG or MetaCyc, so a group may be only a fragment of its pathway.

111. Lysophospholipase L2 (2-acylglycerophosphotidate, n-C18:1)
   2-octadec-11-enoyl-sn-glycerol 3-phosphate + H2O => Glycerol 3-phosphate + 2 H+ + Octadecenoate (n-C18:1)  (cytosol)
   Genes: WP_069317267.1

112. Lysophospholipase L2 (2-acylglycerophosphoethanolamine, n-C12:0)
   2-Acyl-sn-glycero-3-phosphoethanolamine (n-C12:0) + H2O => Dodecanoate (n-C12:0) + Sn-Glycero-3-phosphoethanolamine + H+  (cytosol)
   Genes: WP_069317267.1

113. Glycerophosphodiester phosphodiesterase (Glycerophosphoethanolamine), EC 3.1.4.46
   Sn-Glycero-3-phosphoethanolamine + H2O => Ethanolamine + Glycerol 3-phosphate + H+  (cytosol)
   Genes: WP_069317739.1

114. Lysophospholipase L2 (2-acylglycerophosphoethanolamine, n-C14:0)
   2-Acyl-sn-glycero-3-phosphoethanolamine (n-C14:0) + H2O => Sn-Glycero-3-phosphoethanolamine + H+ + Tetradecanoate (n-C14:0)  (cytosol)
   Genes: WP_069317267.1

115. Lysophospholipase L2 (2-acylglycerophosphoethanolamine, n-C14:1)
   2-Acyl-sn-glycero-3-phosphoethanolamine (n-C14:1) + H2O => Sn-Glycero-3-phosphoethanolamine + H+ + Tetradecenoate (n-C14:1)  (cytosol)
   Genes: WP_069317267.1

116. Lysophospholipase L2 (2-acylglycerophosphoethanolamine, n-C16:0), EC 3.1.1.5
   2-Acyl-sn-glycero-3-phosphoethanolamine (n-C16:0) + H2O => Sn-Glycero-3-phosphoethanolamine + H+ + Hexadecanoate (n-C16:0)  (cytosol)
   Genes: WP_069317267.1

117. Lysophospholipase L2 (2-acylglycerophosphoethanolamine, n-C16:1)
   2-Acyl-sn-glycero-3-phosphoethanolamine (n-C16:1) + H2O => Sn-Glycero-3-phosphoethanolamine + H+ + Hexadecenoate (n-C16:1)  (cytosol)
   Genes: WP_069317267.1

118. Lysophospholipase L2 (2-acylglycerophosphoethanolamine, n-C18:0), EC 3.1.1.5
   2-Acyl-sn-glycero-3-phosphoethanolamine (n-C18:0) + H2O => Sn-Glycero-3-phosphoethanolamine + H+ + Octadecanoate (n-C18:0)  (cytosol)
   Genes: WP_069317267.1

119. Lysophospholipase L2 (2-acylglycerophosphoethanolamine, n-C18:1)
   2-Acyl-sn-glycero-3-phosphoethanolamine (n-C18:1) + H2O => Sn-Glycero-3-phosphoethanolamine + H+ + Octadecenoate (n-C18:1)  (cytosol)
   Genes: WP_069317267.1

120. Lysophospholipase L2 (2-acylglycerophosphoglycerol, n-C12:0)
   2-Acyl-sn-glycero-3-phosphoglycerol (n-C12:0) + H2O => Dodecanoate (n-C12:0) + Glycerophosphoglycerol + H+  (cytosol)
   Genes: WP_069317267.1

121. Glycerophosphodiester phosphodiesterase (Glycerophosphoglycerol), EC 3.1.4.46
   Glycerophosphoglycerol + H2O => Glycerol + Glycerol 3-phosphate + H+  (cytosol)
   Genes: WP_069317739.1

122. Lysophospholipase L2 (2-acylglycerophosphoglycerol, n-C14:0)
   2-Acyl-sn-glycero-3-phosphoglycerol (n-C14:0) + H2O => Glycerophosphoglycerol + H+ + Tetradecanoate (n-C14:0)  (cytosol)
   Genes: WP_069317267.1

123. Lysophospholipase L2 (2-acylglycerophosphoglycerol, n-C14:1)
   2-Acyl-sn-glycero-3-phosphoglycerol (n-C14:1) + H2O => Glycerophosphoglycerol + H+ + Tetradecenoate (n-C14:1)  (cytosol)
   Genes: WP_069317267.1

124. Lysophospholipase L2 (2-acylglycerophosphoglycerol, n-C16:0)
   2-Acyl-sn-glycero-3-phosphoglycerol (n-C16:0) + H2O => Glycerophosphoglycerol + H+ + Hexadecanoate (n-C16:0)  (cytosol)
   Genes: WP_069317267.1

125. Lysophospholipase L2 (2-acylglycerophosphoglycerol, n-C16:1)
   2-Acyl-sn-glycero-3-phosphoglycerol (n-C16:1) + H2O => Glycerophosphoglycerol + H+ + Hexadecenoate (n-C16:1)  (cytosol)
   Genes: WP_069317267.1

126. Lysophospholipase L2 (2-acylglycerophosphoglycerol, n-C18:0)
   2-Acyl-sn-glycero-3-phosphoglycerol (n-C18:0) + H2O => Glycerophosphoglycerol + H+ + Octadecanoate (n-C18:0)  (cytosol)
   Genes: WP_069317267.1

127. Lysophospholipase L2 (2-acylglycerophosphoglycerol, n-C18:1)
   2-Acyl-sn-glycero-3-phosphoglycerol (n-C18:1) + H2O => Glycerophosphoglycerol + H+ + Octadecenoate (n-C18:1)  (cytosol)
   Genes: WP_069317267.1

128. Phosphatidylglycerol phosphate phosphatase (periplasm, n-C14:0), EC 3.1.3.27
   H2O + Phosphatidylglycerophosphate (didodecanoyl, n-C12:0) => Phosphatidylglycerol (didodecanoyl, n-C12:0) + Phosphate  (periplasm)
   Genes: WP_069316858.1

129. Cardiolipin synthase (periplasmic, n-C12:0)
   2 Phosphatidylglycerol (didodecanoyl, n-C12:0) <=> Cardiolipin (tetradodecanoyl, n-C12:0) + Glycerol  (periplasm)
   Genes: WP_069315870.1

130. Cardiolipin hydrolase (periplasm, n-C12:0)
   Cardiolipin (tetradodecanoyl, n-C12:0) + H2O => H+ + 1,2-didodecanoyl-sn-glycerol 3-phosphate + Phosphatidylglycerol (didodecanoyl, n-C12:0)  (periplasm)

131. Phospholipase A1 (phosphatidate, n-C12:0) (periplasm), EC 3.1.1.32
   H2O + 1,2-didodecanoyl-sn-glycerol 3-phosphate => 2-dodecanoyl-sn-glycerol 3-phosphate + Dodecanoate (n-C12:0)  (periplasm)
   Genes: WP_084023177.1

132. Phospholipase A2 (phosphatidate, n-C12:0) (periplasm), EC 3.1.1.4
   H2O + 1,2-didodecanoyl-sn-glycerol 3-phosphate => 1-dodecanoyl-sn-glycerol 3-phosphate + Dodecanoate (n-C12:0) + H+  (periplasm)
   Genes: WP_084023177.1

133. Lysophospholipase L1 (2-acylglycerophosphotidate, n-C12:0) (periplasm), EC 3.1.1.5
   1-dodecanoyl-sn-glycerol 3-phosphate + H2O => Dodecanoate (n-C12:0) + Glycerol 3-phosphate + H+  (periplasm)
   Genes: WP_069318584.1

134. Phospholipase A1 (phosphatidylglycerol, n-C12:0) (periplasm)
   H2O + Phosphatidylglycerol (didodecanoyl, n-C12:0) => 2-Acyl-sn-glycero-3-phosphoglycerol (n-C12:0) + Dodecanoate (n-C12:0) + H+  (periplasm)
   Genes: WP_084023177.1

135. Phospholipase A2 (phosphatidylglycerol, n-C12:0) (periplasm)
   H2O + Phosphatidylglycerol (didodecanoyl, n-C12:0) => 1-Acyl-sn-glycero-3-phosphoglycerol (n-C12:0) + Dodecanoate (n-C12:0) + H+  (periplasm)
   Genes: WP_084023177.1

136. Lysophospholipase L1 (2-acylglycerophosphoglycerol, n-C12:0) (periplasm)
   1-Acyl-sn-glycero-3-phosphoglycerol (n-C12:0) + H2O => Dodecanoate (n-C12:0) + Glycerophosphoglycerol + H+  (periplasm)
   Genes: WP_069318584.1

137. Glycerophosphodiester phosphodiesterase (Glycerophosphoglycerol), EC 3.1.4.46
   Glycerophosphoglycerol + H2O => Glycerol + Glycerol 3-phosphate + H+  (periplasm)
   Genes: WP_069317739.1

138. Cardiolipin synthase (periplasmic, n-C14:0)
   2 Phosphatidylglycerol (ditetradecanoyl, n-C14:0) <=> Cardiolipin (tetratetradecanoyl, n-C14:0) + Glycerol  (periplasm)
   Genes: WP_069315870.1

139. Cardiolipin hydrolase (periplasm, n-C14:0)
   Cardiolipin (tetratetradecanoyl, n-C14:0) + H2O => H+ + 1,2-ditetradecanoyl-sn-glycerol 3-phosphate + Phosphatidylglycerol (ditetradecanoyl, n-C14:0)  (periplasm)

140. Phospholipase A1 (phosphatidate, n-C14:0) (periplasm), EC 3.1.1.32
   H2O + 1,2-ditetradecanoyl-sn-glycerol 3-phosphate => 2-tetradecanoyl-sn-glycerol 3-phosphate + Tetradecanoate (n-C14:0)  (periplasm)
   Genes: WP_084023177.1

141. Phospholipase A2 (phosphatidate, n-C14:0) (periplasm), EC 3.1.1.4
   H2O + 1,2-ditetradecanoyl-sn-glycerol 3-phosphate => 1-tetradecanoyl-sn-glycerol 3-phosphate + H+ + Tetradecanoate (n-C14:0)  (periplasm)
   Genes: WP_084023177.1

142. Lysophospholipase L1 (2-acylglycerophosphotidate, n-C14:0) (periplasm), EC 3.1.1.5
   1-tetradecanoyl-sn-glycerol 3-phosphate + H2O => Glycerol 3-phosphate + H+ + Tetradecanoate (n-C14:0)  (periplasm)
   Genes: WP_069318584.1

143. Phospholipase A1 (phosphatidylglycerol, n-C14:0) (periplasm)
   H2O + Phosphatidylglycerol (ditetradecanoyl, n-C14:0) => 2-Acyl-sn-glycero-3-phosphoglycerol (n-C14:0) + H+ + Tetradecanoate (n-C14:0)  (periplasm)
   Genes: WP_084023177.1

144. Phospholipase A2 (phosphatidylglycerol, n-C14:0) (periplasm)
   H2O + Phosphatidylglycerol (ditetradecanoyl, n-C14:0) => 1-Acyl-sn-glycero-3-phosphoglycerol (n-C14:0) + H+ + Tetradecanoate (n-C14:0)  (periplasm)
   Genes: WP_084023177.1

145. Lysophospholipase L1 (2-acylglycerophosphoglycerol, n-C14:0) (periplasm)
   1-Acyl-sn-glycero-3-phosphoglycerol (n-C14:0) + H2O => Glycerophosphoglycerol + H+ + Tetradecanoate (n-C14:0)  (periplasm)
   Genes: WP_069318584.1

146. Cardiolipin synthase (periplasmic, n-C14:1)
   2 Phosphatidylglycerol (ditetradec-7-enoyl, n-C14:1) <=> Cardiolipin (tetratetradec-7-enoyl, n-C14:1) + Glycerol  (periplasm)
   Genes: WP_069315870.1

147. Cardiolipin hydrolase (periplasm, n-C14:1)
   Cardiolipin (tetratetradec-7-enoyl, n-C14:1) + H2O => H+ + 1,2-ditetradec-7-enoyl-sn-glycerol 3-phosphate + Phosphatidylglycerol (ditetradec-7-enoyl, n-C14:1)  (periplasm)

148. Phospholipase A1 (phosphatidate, n-C14:1) (periplasm), EC 3.1.1.32
   H2O + 1,2-ditetradec-7-enoyl-sn-glycerol 3-phosphate => 2-tetradec-7-enoyl-sn-glycerol 3-phosphate + Tetradecenoate (n-C14:1)  (periplasm)
   Genes: WP_084023177.1

149. Phospholipase A2 (phosphatidate, n-C14:1) (periplasm), EC 3.1.1.4
   H2O + 1,2-ditetradec-7-enoyl-sn-glycerol 3-phosphate => 1-tetradec-7-enoyl-sn-glycerol 3-phosphate + H+ + Tetradecenoate (n-C14:1)  (periplasm)
   Genes: WP_084023177.1

150. Lysophospholipase L1 (2-acylglycerophosphotidate, n-C14:1) (periplasm), EC 3.1.1.5
   1-tetradec-7-enoyl-sn-glycerol 3-phosphate + H2O => Glycerol 3-phosphate + H+ + Tetradecenoate (n-C14:1)  (periplasm)
   Genes: WP_069318584.1

151. Phospholipase A1 (phosphatidylglycerol, n-C14:1) (periplasm)
   H2O + Phosphatidylglycerol (ditetradec-7-enoyl, n-C14:1) => 2-Acyl-sn-glycero-3-phosphoglycerol (n-C14:1) + H+ + Tetradecenoate (n-C14:1)  (periplasm)
   Genes: WP_084023177.1

152. Phospholipase A2 (phosphatidylglycerol, n-C14:1) (periplasm)
   H2O + Phosphatidylglycerol (ditetradec-7-enoyl, n-C14:1) => 1-Acyl-sn-glycero-3-phosphoglycerol (n-C14:1) + H+ + Tetradecenoate (n-C14:1)  (periplasm)
   Genes: WP_084023177.1

153. Lysophospholipase L1 (2-acylglycerophosphoglycerol, n-C14:1) (periplasm)
   1-Acyl-sn-glycero-3-phosphoglycerol (n-C14:1) + H2O => Glycerophosphoglycerol + H+ + Tetradecenoate (n-C14:1)  (periplasm)
   Genes: WP_069318584.1

154. Cardiolipin synthase (periplasmic, n-C16:0)
   2 Phosphatidylglycerol (dihexadecanoyl, n-C16:0) <=> Cardiolipin (tetrahexadecanoyl, n-C16:0) + Glycerol  (periplasm)
   Genes: WP_069315870.1

155. Cardiolipin hydrolase (periplasm, n-C16:0)
   Cardiolipin (tetrahexadecanoyl, n-C16:0) + H2O => H+ + 1,2-dihexadecanoyl-sn-glycerol 3-phosphate + Phosphatidylglycerol (dihexadecanoyl, n-C16:0)  (periplasm)

156. Phospholipase A1 (phosphatidate, n-C16:0) (periplasm), EC 3.1.1.32
   H2O + 1,2-dihexadecanoyl-sn-glycerol 3-phosphate => 2-hexadecanoyl-sn-glycerol 3-phosphate + Hexadecanoate (n-C16:0)  (periplasm)
   Genes: WP_084023177.1

157. Phospholipase A2 (phosphatidate, n-C16:0) (periplasm), EC 3.1.1.4
   H2O + 1,2-dihexadecanoyl-sn-glycerol 3-phosphate => 1-hexadecanoyl-sn-glycerol 3-phosphate + H+ + Hexadecanoate (n-C16:0)  (periplasm)
   Genes: WP_084023177.1

158. Lysophospholipase L1 (2-acylglycerophosphotidate, n-C16:0) (periplasm), EC 3.1.1.5
   1-hexadecanoyl-sn-glycerol 3-phosphate + H2O => Glycerol 3-phosphate + H+ + Hexadecanoate (n-C16:0)  (periplasm)
   Genes: WP_069318584.1

159. Phospholipase A1 (phosphatidylglycerol, n-C16:0) (periplasm)
   H2O + Phosphatidylglycerol (dihexadecanoyl, n-C16:0) => 2-Acyl-sn-glycero-3-phosphoglycerol (n-C16:0) + H+ + Hexadecanoate (n-C16:0)  (periplasm)
   Genes: WP_084023177.1

160. Phospholipase A2 (phosphatidylglycerol, n-C16:0) (periplasm)
   H2O + Phosphatidylglycerol (dihexadecanoyl, n-C16:0) => 1-Acyl-sn-glycero-3-phosphoglycerol (n-C16:0) + H+ + Hexadecanoate (n-C16:0)  (periplasm)
   Genes: WP_084023177.1

161. Lysophospholipase L1 (2-acylglycerophosphoglycerol, n-C16:0) (periplasm)
   1-Acyl-sn-glycero-3-phosphoglycerol (n-C16:0) + H2O => Glycerophosphoglycerol + H+ + Hexadecanoate (n-C16:0)  (periplasm)
   Genes: WP_069318584.1

162. Cardiolipin synthase (periplasmic, n-C16:1)
   2 Phosphatidylglycerol (dihexadec-9-enoyl, n-C16:1) <=> Cardiolipin (tetrahexadec-9-enoyl, n-C16:1) + Glycerol  (periplasm)
   Genes: WP_069315870.1

163. Cardiolipin hydrolase (periplasm, n-C16:1)
   Cardiolipin (tetrahexadec-9-enoyl, n-C16:1) + H2O => H+ + 1,2-dihexadec-9-enoyl-sn-glycerol 3-phosphate + Phosphatidylglycerol (dihexadec-9-enoyl, n-C16:1)  (periplasm)

164. Phospholipase A1 (phosphatidate, n-C16:1) (periplasm)
   H2O + 1,2-dihexadec-9-enoyl-sn-glycerol 3-phosphate => 2-hexadec-9-enoyl-sn-glycerol 3-phosphate + Hexadecenoate (n-C16:1)  (periplasm)
   Genes: WP_084023177.1

165. Phospholipase A2 (phosphatidate, n-C16:1) (periplasm)
   H2O + 1,2-dihexadec-9-enoyl-sn-glycerol 3-phosphate => 1-hexadec-9-enoyl-sn-glycerol 3-phosphate + H+ + Hexadecenoate (n-C16:1)  (periplasm)
   Genes: WP_084023177.1

166. Lysophospholipase L1 (2-acylglycerophosphotidate, n-C16:1) (periplasm)
   1-hexadec-9-enoyl-sn-glycerol 3-phosphate + H2O => Glycerol 3-phosphate + H+ + Hexadecenoate (n-C16:1)  (periplasm)
   Genes: WP_069318584.1

167. Phospholipase A1 (phosphatidylglycerol, n-C16:1) (periplasm)
   H2O + Phosphatidylglycerol (dihexadec-9-enoyl, n-C16:1) => 2-Acyl-sn-glycero-3-phosphoglycerol (n-C16:1) + H+ + Hexadecenoate (n-C16:1)  (periplasm)
   Genes: WP_084023177.1

168. Phospholipase A2 (phosphatidylglycerol, n-C16:1) (periplasm)
   H2O + Phosphatidylglycerol (dihexadec-9-enoyl, n-C16:1) => 1-Acyl-sn-glycero-3-phosphoglycerol (n-C16:1) + H+ + Hexadecenoate (n-C16:1)  (periplasm)
   Genes: WP_084023177.1

169. Lysophospholipase L1 (2-acylglycerophosphoglycerol, n-C16:1) (periplasm)
   1-Acyl-sn-glycero-3-phosphoglycerol (n-C16:1) + H2O => Glycerophosphoglycerol + H+ + Hexadecenoate (n-C16:1)  (periplasm)
   Genes: WP_069318584.1

170. Cardiolipin synthase (periplasmic, n-C18:0)
   2 Phosphatidylglycerol (dioctadecanoyl, n-C18:0) <=> Cardiolipin (tetraoctadecanoyl, n-C18:0) + Glycerol  (periplasm)
   Genes: WP_069315870.1

171. Cardiolipin hydrolase (periplasm, n-C18:0)
   Cardiolipin (tetraoctadecanoyl, n-C18:0) + H2O => H+ + 1,2-dioctadecanoyl-sn-glycerol 3-phosphate + Phosphatidylglycerol (dioctadecanoyl, n-C18:0)  (periplasm)

172. Phospholipase A1 (phosphatidate, n-C18:0) (periplasm), EC 3.1.1.32
   H2O + 1,2-dioctadecanoyl-sn-glycerol 3-phosphate => 2-octadecanoyl-sn-glycerol 3-phosphate + Octadecanoate (n-C18:0)  (periplasm)
   Genes: WP_084023177.1

173. Phospholipase A2 (phosphatidate, n-C18:0) (periplasm), EC 3.1.1.4
   H2O + 1,2-dioctadecanoyl-sn-glycerol 3-phosphate => 1-octadecanoyl-sn-glycerol 3-phosphate + H+ + Octadecanoate (n-C18:0)  (periplasm)
   Genes: WP_084023177.1

174. Lysophospholipase L1 (2-acylglycerophosphotidate, n-C18:0) (periplasm), EC 3.1.1.5
   1-octadecanoyl-sn-glycerol 3-phosphate + H2O => Glycerol 3-phosphate + H+ + Octadecanoate (n-C18:0)  (periplasm)
   Genes: WP_069318584.1

175. Phospholipase A1 (phosphatidylglycerol, n-C18:0) (periplasm)
   H2O + Phosphatidylglycerol (dioctadecanoyl, n-C18:0) => 2-Acyl-sn-glycero-3-phosphoglycerol (n-C18:0) + H+ + Octadecanoate (n-C18:0)  (periplasm)
   Genes: WP_084023177.1

176. Phospholipase A2 (phosphatidylglycerol, n-C18:0) (periplasm)
   H2O + Phosphatidylglycerol (dioctadecanoyl, n-C18:0) => 1-Acyl-sn-glycero-3-phosphoglycerol (n-C18:0) + H+ + Octadecanoate (n-C18:0)  (periplasm)
   Genes: WP_084023177.1

177. Lysophospholipase L1 (2-acylglycerophosphoglycerol, n-C18:0) (periplasm)
   1-Acyl-sn-glycero-3-phosphoglycerol (n-C18:0) + H2O => Glycerophosphoglycerol + H+ + Octadecanoate (n-C18:0)  (periplasm)
   Genes: WP_069318584.1

178. Cardiolipin synthase (periplasmic, n-C18:1)
   2 Phosphatidylglycerol (dioctadec-11-enoyl, n-C18:1) <=> Cardiolipin (tetraoctadec-11-enoyl, n-C18:1) + Glycerol  (periplasm)
   Genes: WP_069315870.1

179. Cardiolipin hydrolase (periplasm, n-C18:1)
   Cardiolipin (tetraoctadec-11-enoyl, n-C18:1) + H2O => H+ + 1,2-dioctadec-11-enoyl-sn-glycerol 3-phosphate + Phosphatidylglycerol (dioctadec-11-enoyl, n-C18:1)  (periplasm)

180. Phospholipase A1 (phosphatidate, n-C18:1) (periplasm)
   H2O + 1,2-dioctadec-11-enoyl-sn-glycerol 3-phosphate => 2-octadec-11-enoyl-sn-glycerol 3-phosphate + Octadecenoate (n-C18:1)  (periplasm)
   Genes: WP_084023177.1

181. Phospholipase A2 (phosphatidate, n-C18:1) (periplasm)
   H2O + 1,2-dioctadec-11-enoyl-sn-glycerol 3-phosphate => 1-octadec-11-enoyl-sn-glycerol 3-phosphate + H+ + Octadecenoate (n-C18:1)  (periplasm)
   Genes: WP_084023177.1

182. Lysophospholipase L1 (2-acylglycerophosphotidate, n-C18:1) (periplasm)
   1-octadec-11-enoyl-sn-glycerol 3-phosphate + H2O => Glycerol 3-phosphate + H+ + Octadecenoate (n-C18:1)  (periplasm)
   Genes: WP_069318584.1

183. Phospholipase A1 (phosphatidylglycerol, n-C18:1) (periplasm)
   H2O + Phosphatidylglycerol (dioctadec-11-enoyl, n-C18:1) => 2-Acyl-sn-glycero-3-phosphoglycerol (n-C18:1) + H+ + Octadecenoate (n-C18:1)  (periplasm)
   Genes: WP_084023177.1

184. Phospholipase A2 (phosphatidylglycerol, n-C18:1) (periplasm)
   H2O + Phosphatidylglycerol (dioctadec-11-enoyl, n-C18:1) => 1-Acyl-sn-glycero-3-phosphoglycerol (n-C18:1) + H+ + Octadecenoate (n-C18:1)  (periplasm)
   Genes: WP_084023177.1

185. Lysophospholipase L1 (2-acylglycerophosphoglycerol, n-C18:1) (periplasm)
   1-Acyl-sn-glycero-3-phosphoglycerol (n-C18:1) + H2O => Glycerophosphoglycerol + H+ + Octadecenoate (n-C18:1)  (periplasm)
   Genes: WP_069318584.1

186. Phosphatidylglycerol phosphate phosphatase (periplasm, n-C14:0)
   H2O + Phosphatidylglycerophosphate (ditetradecanoyl, n-C14:0) => Phosphatidylglycerol (ditetradecanoyl, n-C14:0) + Phosphate  (periplasm)
   Genes: WP_069316858.1

187. Phosphatidylglycerol phosphate phosphatase (periplasm, n-C14:1)
   H2O + Phosphatidylglycerophosphate (ditetradec-7-enoyl, n-C14:1) => Phosphatidylglycerol (ditetradec-7-enoyl, n-C14:1) + Phosphate  (periplasm)
   Genes: WP_069316858.1

188. Phosphatidylglycerol phosphate phosphatase (periplasm, n-C16:0), EC 3.1.3.27
   H2O + Phosphatidylglycerophosphate (dihexadecanoyl, n-C16:0) => Phosphatidylglycerol (dihexadecanoyl, n-C16:0) + Phosphate  (periplasm)
   Genes: WP_069316858.1

189. Phosphatidylglycerol phosphate phosphatase (periplasm, n-C16:1), EC 3.1.3.27
   H2O + Phosphatidylglycerophosphate (dihexadec-9-enoyl, n-C16:1) => Phosphatidylglycerol (dihexadec-9-enoyl, n-C16:1) + Phosphate  (periplasm)
   Genes: WP_069316858.1

190. Phosphatidylglycerol phosphate phosphatase (periplasm, n-C18:0), EC 3.1.3.27
   H2O + Phosphatidylglycerophosphate (dioctadecanoyl, n-C18:0) => Phosphatidylglycerol (dioctadecanoyl, n-C18:0) + Phosphate  (periplasm)
   Genes: WP_069316858.1

191. Phosphatidylglycerol phosphate phosphatase (periplasm, n-C18:1), EC 3.1.3.27
   H2O + Phosphatidylglycerophosphate (dioctadec-11-enoyl, n-C18:1) => Phosphatidylglycerol (dioctadec-11-enoyl, n-C18:1) + Phosphate  (periplasm)
   Genes: WP_069316858.1

192. Phospholipase A1 (phosphatidylethanolamine, n-C12:0) (periplasm)
   H2O + Phosphatidylethanolamine (didodecanoyl, n-C12:0) => 2-Acyl-sn-glycero-3-phosphoethanolamine (n-C12:0) + Dodecanoate (n-C12:0) + H+  (periplasm)
   Genes: WP_084023177.1

193. Phospholipase A1 (phosphatidylethanolamine, n-C14:0) (periplasm)
   H2O + Phosphatidylethanolamine (ditetradecanoyl, n-C14:0) => 2-Acyl-sn-glycero-3-phosphoethanolamine (n-C14:0) + H+ + Tetradecanoate (n-C14:0)  (periplasm)
   Genes: WP_084023177.1

194. Phospholipase A1 (phosphatidylethanolamine, n-C14:1) (periplasm)
   H2O + Phosphatidylethanolamine (ditetradec-7-enoyl, n-C14:1) => 2-Acyl-sn-glycero-3-phosphoethanolamine (n-C14:1) + H+ + Tetradecenoate (n-C14:1)  (periplasm)
   Genes: WP_084023177.1

195. Phospholipase A1 (phosphatidylethanolamine, n-C16:0) (periplasm), EC 3.1.1.32
   H2O + Phosphatidylethanolamine (dihexadecanoyl, n-C16:0) => 2-Acyl-sn-glycero-3-phosphoethanolamine (n-C16:0) + H+ + Hexadecanoate (n-C16:0)  (periplasm)
   Genes: WP_084023177.1

196. Phospholipase A1 (phosphatidylethanolamine, n-C16:1) (periplasm)
   H2O + Phosphatidylethanolamine (dihexadec-9enoyl, n-C16:1) => 2-Acyl-sn-glycero-3-phosphoethanolamine (n-C16:1) + H+ + Hexadecenoate (n-C16:1)  (periplasm)
   Genes: WP_084023177.1

197. Phospholipase A1 (phosphatidylethanolamine, n-C18:0) (periplasm), EC 3.1.1.32
   H2O + Phosphatidylethanolamine (dioctadecanoyl, n-C18:0) => 2-Acyl-sn-glycero-3-phosphoethanolamine (n-C18:0) + H+ + Octadecanoate (n-C18:0)  (periplasm)
   Genes: WP_084023177.1

198. Phospholipase A1 (phosphatidylethanolamine, n-C18:1) (periplasm)
   H2O + Phosphatidylethanolamine (dioctadec-11-enoyl, n-C18:1) => 2-Acyl-sn-glycero-3-phosphoethanolamine (n-C18:1) + H+ + Octadecenoate (n-C18:1)  (periplasm)
   Genes: WP_084023177.1

199. Phospholipase A2 (phosphatidylethanolamine, n-C12:0) (periplasm)
   H2O + Phosphatidylethanolamine (didodecanoyl, n-C12:0) => 1-Acyl-sn-glycero-3-phosphoethanolamine (n-C12:0) + Dodecanoate (n-C12:0) + H+  (periplasm)
   Genes: WP_084023177.1

200. Lysophospholipase L1 (2-acylglycerophosphoethanolamine, n-C12:0) (periplasm)
   1-Acyl-sn-glycero-3-phosphoethanolamine (n-C12:0) + H2O => Dodecanoate (n-C12:0) + Sn-Glycero-3-phosphoethanolamine + H+  (periplasm)
   Genes: WP_069318584.1

201. Glycerophosphodiester phosphodiesterase (Glycerophosphoethanolamine), EC 3.1.4.46
   Sn-Glycero-3-phosphoethanolamine + H2O => Ethanolamine + Glycerol 3-phosphate + H+  (periplasm)
   Genes: WP_069317739.1

202. Phospholipase A2 (phosphatidylethanolamine, n-C14:0) (periplasm)
   H2O + Phosphatidylethanolamine (ditetradecanoyl, n-C14:0) => 1-Acyl-sn-glycero-3-phosphoethanolamine (n-C14:0) + H+ + Tetradecanoate (n-C14:0)  (periplasm)
   Genes: WP_084023177.1

203. Lysophospholipase L1 (2-acylglycerophosphoethanolamine, n-C14:0) (periplasm)
   1-Acyl-sn-glycero-3-phosphoethanolamine (n-C14:0) + H2O => Sn-Glycero-3-phosphoethanolamine + H+ + Tetradecanoate (n-C14:0)  (periplasm)
   Genes: WP_069318584.1

204. Phospholipase A2 (phosphatidylethanolamine, n-C14:1) (periplasm)
   H2O + Phosphatidylethanolamine (ditetradec-7-enoyl, n-C14:1) => 1-Acyl-sn-glycero-3-phosphoethanolamine (n-C14:1) + H+ + Tetradecenoate (n-C14:1)  (periplasm)
   Genes: WP_084023177.1

205. Lysophospholipase L1 (2-acylglycerophosphoethanolamine, n-C14:1) (periplasm)
   1-Acyl-sn-glycero-3-phosphoethanolamine (n-C14:1) + H2O => Sn-Glycero-3-phosphoethanolamine + H+ + Tetradecenoate (n-C14:1)  (periplasm)
   Genes: WP_069318584.1

206. Phospholipase A2 (phosphatidylethanolamine, n-C16:0) (periplasm)
   H2O + Phosphatidylethanolamine (dihexadecanoyl, n-C16:0) => 1-Acyl-sn-glycero-3-phosphoethanolamine (n-C16:0) + H+ + Hexadecanoate (n-C16:0)  (periplasm)
   Genes: WP_084023177.1

207. Lysophospholipase L1 (2-acylglycerophosphoethanolamine, n-C16:0) (periplasm)
   1-Acyl-sn-glycero-3-phosphoethanolamine (n-C16:0) + H2O => Sn-Glycero-3-phosphoethanolamine + H+ + Hexadecanoate (n-C16:0)  (periplasm)
   Genes: WP_069318584.1

208. Phospholipase A2 (phosphatidylethanolamine, n-C16:1) (periplasm)
   H2O + Phosphatidylethanolamine (dihexadec-9enoyl, n-C16:1) => 1-Acyl-sn-glycero-3-phosphoethanolamine (n-C16:1) + H+ + Hexadecenoate (n-C16:1)  (periplasm)
   Genes: WP_084023177.1

209. Lysophospholipase L1 (2-acylglycerophosphoethanolamine, n-C16:1) (periplasm)
   1-Acyl-sn-glycero-3-phosphoethanolamine (n-C16:1) + H2O => Sn-Glycero-3-phosphoethanolamine + H+ + Hexadecenoate (n-C16:1)  (periplasm)
   Genes: WP_069318584.1

210. Phospholipase A2 (phosphatidylethanolamine, n-C18:0) (periplasm)
   H2O + Phosphatidylethanolamine (dioctadecanoyl, n-C18:0) => 1-Acyl-sn-glycero-3-phosphoethanolamine (n-C18:0) + H+ + Octadecanoate (n-C18:0)  (periplasm)
   Genes: WP_084023177.1

211. Lysophospholipase L1 (2-acylglycerophosphoethanolamine, n-C18:0) (periplasm)
   1-Acyl-sn-glycero-3-phosphoethanolamine (n-C18:0) + H2O => Sn-Glycero-3-phosphoethanolamine + H+ + Octadecanoate (n-C18:0)  (periplasm)
   Genes: WP_069318584.1

212. Phospholipase A2 (phosphatidylethanolamine, n-C18:1) (periplasm)
   H2O + Phosphatidylethanolamine (dioctadec-11-enoyl, n-C18:1) => 1-Acyl-sn-glycero-3-phosphoethanolamine (n-C18:1) + H+ + Octadecenoate (n-C18:1)  (periplasm)
   Genes: WP_084023177.1

213. Lysophospholipase L1 (2-acylglycerophosphoethanolamine, n-C18:1) (periplasm)
   1-Acyl-sn-glycero-3-phosphoethanolamine (n-C18:1) + H2O => Sn-Glycero-3-phosphoethanolamine + H+ + Octadecenoate (n-C18:1)  (periplasm)
   Genes: WP_069318584.1

Subsystem: Glycerophospholipid metabolism